Organism: Carica papaya
Source: MapMan bin assignment (PLAZA 5.0)

Ammonium transporter (3):
Cpa.g.sc756.4 Cpa.g.sc59.35 Cpa.g.sc87.55

Ammonium transporter (3):
Cpa.g.sc120.31 Cpa.g.sc437.2 Cpa.g.sc6.322

MapMan bin: Solute transport > channels > AMT family
Identifier: 24.3.4
Parent bin: Solute transport > channels
Child terms with annotated genes: Solute transport > channels > AMT family > ammonium transporter (AMT1) (3); Solute transport > channels > AMT family > ammonium transporter (AMT2/3) (3)
